Dioxin degradation - Citrobacter sedlakii
KEGG pathway csed00621
Organism: Citrobacter sedlakii (Prokaryotes > Bacteria > Enterobacteria > Citrobacter)
Projected from a reference pathway through KEGG orthologs, so not all of it need apply to this organism.
Class: Metabolism > Xenobiotics biodegradation and metabolism

Dioxins and dioxin-like compounds, including PCDDs, PCDFs and PCBs, are persistent organic pollutants (POPs) that are resistant to environmental degradation. However, POPs can be degraded by certain microorganisms with acquisition of a novel set of enzymes, such as biphenyl degradation by Paraburkholderia xenovorans LB400 involving four novel enzymes encoded in operon-like structures. DDT, another POP, and carbazol are also known to be degraded in similar pathways.

## Reactions
2-Hydroxy-2,4-pentadienoate => 4-Hydroxy-2-oxopentanoate. 2-Hydroxy-2,4-pentadienoate + H2O <=> 4-Hydroxy-2-oxopentanoate (R02601, EC 4.2.1.80). Catalysed by 2-keto-4-pentenoate hydratase: mhpD (JY391_16900).
4-Hydroxy-2-oxopentanoate => Pyruvate + Acetaldehyde. Acetaldehyde + Pyruvate <=> 4-Hydroxy-2-oxopentanoate (R00750, EC 4.1.3.39). Catalysed by 4-hydroxy 2-oxovalerate aldolase: dmpG (JY391_16890).
Acetaldehyde => Acetyl-CoA. Acetaldehyde + CoA + NAD+ <=> Acetyl-CoA + NADH + H+ (R00228, EC 1.2.1.10). Catalysed by acetaldehyde dehydrogenase: JY391_16895.
